Organism: Oceanisphaera profunda. Proteins placed by automatic annotation (unreviewed entries).

Sub-pathway: dimethylallyl diphosphate from (2E)-4-hydroxy-3-methylbutenyl diphosphate
Step 1 of 1: 4-hydroxy-3-methylbut-2-enyl diphosphate reductase (EC 1.17.7.4). Genes: ispH (CBP31_10340, A0A1Y0D7D9)
  isopentenyl diphosphate + 2 oxidized [2Fe-2S]-[ferredoxin] + H2O = (2E)-4-hydroxy-3-methylbut-2-enyl diphosphate + 2 reduced [2Fe-2S]-[ferredoxin] + 2 H(+) [RHEA:24488]
  dimethylallyl diphosphate + 2 oxidized [2Fe-2S]-[ferredoxin] + H2O = (2E)-4-hydroxy-3-methylbut-2-enyl diphosphate + 2 reduced [2Fe-2S]-[ferredoxin] + 2 H(+) [RHEA:24825]

Pathway: dimethylallyl diphosphate biosynthesis (isoprenoid biosynthesis) in Oceanisphaera profunda.
